RNA biosynthesis > organelle machinery > RNA polymerase activities > plastid-encoded RNA polymerase (PEP) complex > core components > core component RpoC1
Beta vulgaris, MapMan bin assignment (PLAZA 5.0)

Identifier: 15.6.1.2.1.3
Parent bin: RNA biosynthesis > organelle machinery > RNA polymerase activities > plastid-encoded RNA polymerase (PEP) complex > core components

Genes assigned to this bin (2):
- EL10Ac9g21013
- EL10As12g24016
